Organism: Dioscorea dumetorum
Source: MapMan bin assignment (PLAZA 5.0)

Genes assigned to this bin (1):
- DDU430G0143

MapMan bin: Protein modification > phosphorylation > protein serine/threonine phosphatase superfamily > PPM/PP2C Mn/Mg-dependent phosphatase families > clade I phosphatase
Identifier: 18.4.25.2.9
Parent bin: Protein modification > phosphorylation > protein serine/threonine phosphatase superfamily > PPM/PP2C Mn/Mg-dependent phosphatase families
